N(7)-methylguanine-tRNA biosynthesis in Lichenicola cladoniae

Class: tRNA modification. Proteins placed by automatic annotation (unreviewed entries).

Member: tRNA (guanine(46)-N(7))-methyltransferase (EC 2.1.1.33). Genes: trmB (HN018_00075, A0A6M8GXP4)
  guanosine(46) in tRNA + S-adenosyl-L-methionine = N(7)-methylguanosine(46) in tRNA + S-adenosyl-L-homocysteine [RHEA:42708]
